A KEGG organism pathway
Organism: Micromys minutus (European harvest mouse)
The steps and any description are KEGG's general ones. This genome's genes are matched to them by orthology.
Only part of this genome's gene assignments is listed here.

[Reactions]
- 2-Polyprenyl-3-methyl-6-methoxy-1,4-benzoquinone => 2-Polyprenyl-3-methyl-5-hydroxy-6-methoxy-1,4-benzoquinone. 2-Polyprenyl-3-methyl-6-methoxy-1,4-benzoquinone + NADH + Oxygen <=> 2-Polyprenyl-3-methyl-5-hydroxy-6-methoxy-1,4-benzoquinone + NAD+ + H2O (R13408, EC 1.14.13.253). Catalysed by 3-demethoxyubiquinone 3-hydroxylase (NADH): COQ7 (308416266).

This pathway is Ubiquinone and other terpenoid-quinone biosynthesis - Micromys minutus (European harvest mouse).
KEGG pathway mmiu00130
Class: Metabolism > Metabolism of cofactors and vitamins

[Modules complete in this genome]
- Ubiquinone biosynthesis, eukaryotes, 4-hydroxybenzoate + polyprenyl-PP => ubiquinone (M00128)
